Coenzyme F0 biosynthesis in Halobellus ruber

Class: Cofactor biosynthesis. Proteins placed by automatic annotation (unreviewed entries).

Member: 7,8-didemethyl-8-hydroxy-5-deazariboflavin synthase (EC 4.3.1.32). Genes: cofG (H5V44_01290, A0A7J9SG21)
  5-amino-5-(4-hydroxybenzyl)-6-(D-ribitylimino)-5,6-dihydrouracil + S-adenosyl-L-methionine = 7,8-didemethyl-8-hydroxy-5-deazariboflavin + 5'-deoxyadenosine + L-methionine + NH4(+) + H(+) [RHEA:55204]
